One subsystem of EMBL GEMs Gayadomonas joobiniege G7, a genome-scale metabolic model of Gayadomonas joobiniege G7: 7 reactions and 8 genes.
The model file names no subsystems; reactions are grouped by the subsystem or pathway that their identifiers have in BiGG, VMH, KEGG or MetaCyc, so a group may be only a fragment of its pathway.

1. Alanine racemase, EC 5.1.1.1
   L-Alanine <=> D-Alanine  (cytosol)
   Genes: WP_017446081.1

2. D-Amino acid dehydrogenase, EC 1.4.99.1
   D-Alanine + FAD + H2O => FADH2 + Ammonium + Pyruvate  (cytosol)
   Genes: WP_017445330.1

3. L-alanine transaminase, EC 2.6.1.2
   2-Oxoglutarate + L-Alanine <=> L-Glutamate + Pyruvate  (cytosol)
   Genes: WP_017445644.1

4. Aspartate transaminase, EC 2.6.1.1
   2-Oxoglutarate + L-Aspartate <=> L-Glutamate + Oxaloacetate  (cytosol)
   Genes: WP_017445362.1

5. E L-alanine-alpha-keto acid aminotransferase, EC 2.6.1.12
   L-Alanine + Oxaloacetate <=> L-Aspartate + Pyruvate  (cytosol)
   Genes: WP_017446104.1

6. Asparagine synthase (glutamine-hydrolysing), EC 6.3.5.4
   L-Aspartate + ATP + L-Glutamine + H2O => AMP + L-Asparagine + L-Glutamate + H+ + Diphosphate  (cytosol)
   Genes: WP_017444353.1 or WP_017445751.1

7. Aspartate semialdehyde dehydrogenase  irreversible, EC 1.2.1.11
   4-Phospho-L-aspartate + H+ + NADPH => L-Aspartate 4-semialdehyde + NADP+ + Phosphate  (cytosol)
   Genes: WP_017446009.1

Subsystem: Alanine and Aspartate Metabolism